Organism: Actinokineospora bangkokensis. Proteins placed by automatic annotation (unreviewed entries).

Sub-pathway: L-methionine from S-methyl-5-thio-alpha-D-ribose 1-phosphate
Step 1 of 6: S-methyl-5-thioribose-1-phosphate isomerase (EC 5.3.1.23). Genes: mtnA (BJP25_09750, A0A1Q9LPX4)
  5-(methylsulfanyl)-alpha-D-ribose 1-phosphate = 5-(methylsulfanyl)-D-ribulose 1-phosphate [RHEA:19989]
Step 2 of 6: methylthioribulose 1-phosphate dehydratase (EC 4.2.1.109). Genes: mtnB (BJP25_22540, A0A1Q9LJE9), mtnB (BJP25_19015, A0A1Q9LM19)
  5-(methylsulfanyl)-D-ribulose 1-phosphate = 5-methylsulfanyl-2,3-dioxopentyl phosphate + H2O [RHEA:15549]
Step 3 of 6: acireductone synthase (EC 3.1.3.77). Genes: mtnC (BJP25_22545, A0A1Q9LJF2)
  5-methylsulfanyl-2,3-dioxopentyl phosphate + H2O = 1,2-dihydroxy-5-(methylsulfanyl)pent-1-en-3-one + phosphate [RHEA:21700]
Step 5 of 6: acireductone dioxygenase (Ni(2+)-requiring) (EC 1.13.11.53); acireductone dioxygenase (Fe(2+)-requiring) (EC 1.13.11.54). Genes: mtnD (BJP25_19010, A0A1Q9LM22)
  1,2-dihydroxy-5-(methylsulfanyl)pent-1-en-3-one + O2 = 3-(methylsulfanyl)propanoate + CO + formate + 2 H(+) [RHEA:14161]
  1,2-dihydroxy-5-(methylsulfanyl)pent-1-en-3-one + O2 = 4-methylsulfanyl-2-oxobutanoate + formate + 2 H(+) [RHEA:24504]
Step 5 of 6: acireductone dioxygenase (Fe(2+)-requiring) (EC 1.13.11.54); acireductone dioxygenase (Ni(2+)-requiring) (EC 1.13.11.53). Genes: mtnD (BJP25_22535, A0A1Q9LJE1)
  1,2-dihydroxy-5-(methylsulfanyl)pent-1-en-3-one + O2 = 4-methylsulfanyl-2-oxobutanoate + formate + 2 H(+) [RHEA:24504]
  1,2-dihydroxy-5-(methylsulfanyl)pent-1-en-3-one + O2 = 3-(methylsulfanyl)propanoate + CO + formate + 2 H(+) [RHEA:14161]

Pathway: L-methionine biosynthesis via salvage pathway (amino-acid biosynthesis) in Actinokineospora bangkokensis.
